Pathway: Monobactam biosynthesis - Vibrio aestuarianus 08_114_4T3
KEGG pathway vaes00261
Organism: Vibrio aestuarianus 08_114_4T3 (Prokaryotes > Bacteria > other Gammaproteobacteria > Vibrionales)
The steps and any description are KEGG's general ones. This genome's genes are matched to them by orthology.
Only part of this genome's gene assignments is listed here.
Class: Metabolism > Biosynthesis of other secondary metabolites

## Reactions
* L-Aspartate => 4-Phospho-L-aspartate. ATP + L-Aspartate <=> ADP + 4-Phospho-L-aspartate (R00480, EC 2.7.2.4). Catalysed by aspartate kinase: lysC (MCL31_05430); bifunctional aspartokinase / homoserine dehydrogenase 1: thrA (MCL31_09870).
* Sulfate => Adenylyl sulfate. ATP + Sulfate <=> Diphosphate + Adenylyl sulfate (R00529, EC 2.7.7.4). Catalysed by sulfate adenylyltransferase subunit 2: cysD (MCL31_08860).
* (2S,4S)-4-Hydroxy-2,3,4,5-tetrahydrodipicolinate => 2,3,4,5-Tetrahydrodipicolinate. 2,3,4,5-Tetrahydrodipicolinate + NAD+ + H2O <=> (2S,4S)-4-Hydroxy-2,3,4,5-tetrahydrodipicolinate + NADH + H+ (R04198, EC 1.17.1.8). Catalysed by 4-hydroxy-tetrahydrodipicolinate reductase: dapB (MCL31_09765).
* (2S,4S)-4-Hydroxy-2,3,4,5-tetrahydrodipicolinate => 2,3,4,5-Tetrahydrodipicolinate. 2,3,4,5-Tetrahydrodipicolinate + NADP+ + H2O <=> (2S,4S)-4-Hydroxy-2,3,4,5-tetrahydrodipicolinate + NADPH + H+ (R04199, EC 1.17.1.8). Catalysed by 4-hydroxy-tetrahydrodipicolinate reductase: dapB.
